Biotin metabolism - Pogonomyrmex barbatus (red harvester ant)
KEGG pathway pbar00780
Organism: Pogonomyrmex barbatus (red harvester ant) (Eukaryotes > Animals > Insects > Hymenoptera)
The steps and any description are KEGG's general ones. This genome's genes are matched to them by orthology.
Class: Metabolism > Metabolism of cofactors and vitamins

Reactions
* Malonyl-[acp] methyl ester => 3-Ketoglutaryl-[acp] methyl ester. Malonyl-[acp] methyl ester + Malonyl-[acyl-carrier protein] <=> 3-Ketoglutaryl-[acp] methyl ester + CO2 + Acyl-carrier protein (R10115, EC 2.3.1.179). Catalysed by 3-oxoacyl-[acyl-carrier-protein] synthase II: 105425171, 105427700.
* Glutaryl-[acp] methyl ester => 3-Ketopimeloyl-[acp] methyl ester. Glutaryl-[acp] methyl ester + Malonyl-[acyl-carrier protein] <=> 3-Ketopimeloyl-[acp] methyl ester + CO2 + Acyl-carrier protein (R10119, EC 2.3.1.179). Catalysed by 3-oxoacyl-[acyl-carrier-protein] synthase II: 105425171, 105427700.
* Biotin => Biotinyl-5'-AMP. ATP + Biotin <=> Diphosphate + Biotinyl-5'-AMP (R01074, EC 6.3.4.10, 6.3.4.11, 6.3.4.15, 6.3.4.9). Catalysed by biotin---protein ligase: Hcs (105427000).
* Biotinyl-5'-AMP => Holo-[carboxylase]. Biotinyl-5'-AMP + Apo-[carboxylase] <=> AMP + Holo-[carboxylase] (R05145, EC 6.3.4.10, 6.3.4.11, 6.3.4.15, 6.3.4.9). Catalysed by biotin---protein ligase: Hcs.
